MapMan bin: RNA biosynthesis > RNA polymerase III-dependent transcription
Species: Selaginella moellendorffii
Database: MapMan bin assignment (PLAZA 5.0)
Identifier: 15.4
Parent bin: RNA biosynthesis
Child terms with annotated genes: RNA biosynthesis > RNA polymerase III-dependent transcription > TATA-box-binding protein (TBP) (2); RNA biosynthesis > RNA polymerase III-dependent transcription > transcription factor (TFIIIa) (1); RNA biosynthesis > RNA polymerase III-dependent transcription > TFIIIb transcription factor complex (4); RNA biosynthesis > RNA polymerase III-dependent transcription > TFIIIc transcription factor complex (6); RNA biosynthesis > RNA polymerase III-dependent transcription > TFIIIe transcription factor complex (3); RNA biosynthesis > RNA polymerase III-dependent transcription > TFIIIf transcription factor heterodimer (1)

RNA biosynthesis > RNA polymerase III-dependent transcription > TATA-box-binding protein (TBP) (2):
SMO116G0412, SMO361G0654

RNA biosynthesis > RNA polymerase III-dependent transcription > transcription factor (TFIIIa) (1):
- SMO203G0254

RNA biosynthesis > RNA polymerase III-dependent transcription > TFIIIb transcription factor complex (4):
SMO293G0020, SMO117G0141, SMO236G0111, SMO196G0286

RNA biosynthesis > RNA polymerase III-dependent transcription > TFIIIc transcription factor complex (6):
SMO293G0007, SMO164G0159, SMO367G0920, SMO119G0293, SMO196G0130, SMO347G0081

RNA biosynthesis > RNA polymerase III-dependent transcription > TFIIIe transcription factor complex (3):
SMO143G0293, SMO276G0042, SMO351G0012

RNA biosynthesis > RNA polymerase III-dependent transcription > TFIIIf transcription factor heterodimer (1):
- SMO203G0104
